Pyruvate metabolism - Providencia sp. TYF-12
KEGG pathway prov00620
Organism: Providencia sp. TYF-12 (Prokaryotes > Bacteria > Enterobacteria > Providencia)
Derived from the reference map by orthology, which does not show that the pathway is active here.
Only part of this genome's gene assignments is listed here.
Class: Metabolism > Carbohydrate metabolism

[Pyruvate oxidation, pyruvate => acetyl-CoA (module M00307, complete in this genome)]
1. Pyruvate + Thiamin diphosphate => 2-(alpha-Hydroxyethyl)thiamine diphosphate. Pyruvate + Thiamin diphosphate <=> 2-(alpha-Hydroxyethyl)thiamine diphosphate + CO2 (R00014, EC 1.2.4.1). Catalysed by pyruvate dehydrogenase E1 component: aceE (ABE954_07045).
2. 2-(alpha-Hydroxyethyl)thiamine diphosphate + Enzyme N6-(lipoyl)lysine <=> [Dihydrolipoyllysine-residue acetyltransferase] S-acetyldihydrolipoyllysine + Thiamin diphosphate (R03270, EC 1.2.4.1). Catalysed by pyruvate dehydrogenase E1 component: aceE.
3. [Dihydrolipoyllysine-residue acetyltransferase] S-acetyldihydrolipoyllysine <=> Acetyl-CoA + Enzyme N6-(dihydrolipoyl)lysine. Acetyl-CoA + Enzyme N6-(dihydrolipoyl)lysine <=> CoA + [Dihydrolipoyllysine-residue acetyltransferase] S-acetyldihydrolipoyllysine (R02569, EC 2.3.1.12). Catalysed by pyruvate dehydrogenase E2 component (dihydrolipoyllysine-residue acetyltransferase): aceF (ABE954_07050).
- Alternative to steps 1-3: Pyruvate => Acetyl-CoA. Pyruvate + CoA + NAD+ <=> Acetyl-CoA + CO2 + NADH + H+ (R00209, EC 1.2.1.104). Catalysed by pyruvate dehydrogenase E1 component: aceE; dihydrolipoyl dehydrogenase: lpdA (ABE954_07055); pyruvate dehydrogenase E2 component (dihydrolipoyllysine-residue acetyltransferase): aceF.
4. Enzyme N6-(dihydrolipoyl)lysine <=> Enzyme N6-(lipoyl)lysine. Enzyme N6-(dihydrolipoyl)lysine + NAD+ <=> Enzyme N6-(lipoyl)lysine + NADH + H+ (R07618, EC 1.8.1.4). Catalysed by dihydrolipoyl dehydrogenase: lpdA.

[Phosphate acetyltransferase-acetate kinase pathway, acetyl-CoA => acetate (module M00579, complete in this genome)]
1. Acetyl-CoA <=> Acetyl phosphate. Acetyl-CoA + Orthophosphate <=> CoA + Acetyl phosphate (R00230, EC 2.3.1.8). Catalysed by phosphate acetyltransferase: pta (ABE954_08755); putative phosphotransacetylase: pduL (ABE954_19080).
2. Acetyl phosphate <=> Acetate. ATP + Acetate <=> ADP + Acetyl phosphate (R00315, EC 2.7.2.1). Catalysed by acetate kinase: ackA (ABE954_08760).

[CAM (Crassulacean acid metabolism), dark (module M00168, complete in this genome)]
1. Phosphoenolpyruvate + CO2 => Oxaloacetate. Orthophosphate + Oxaloacetate <=> H2O + Phosphoenolpyruvate + CO2 (R00345, EC 4.1.1.31). Catalysed by phosphoenolpyruvate carboxylase: ppc (ABE954_21195).
2. Oxaloacetate <=> (S)-Malate. (S)-Malate + NAD+ <=> Oxaloacetate + NADH + H+ (R00342, EC 1.1.1.37). Catalysed by malate dehydrogenase: mdh (ABE954_20225).

[Further reactions]
- Phosphoenolpyruvate => Pyruvate. ATP + Pyruvate <=> ADP + Phosphoenolpyruvate (R00200, EC 2.7.1.40). Catalysed by pyruvate kinase: pyk (ABE954_11925), pykF (ABE954_12645).
- Acetyl-CoA + Formate <=> Pyruvate. Acetyl-CoA + Formate <=> CoA + Pyruvate (R00212, EC 2.3.1.54). Catalysed by formate C-acetyltransferase: pflB (ABE954_15380).
- Acetate <=> Acetyl adenylate. ATP + Acetate <=> Diphosphate + Acetyl adenylate (R00316, EC 6.2.1.1). Catalysed by acetyl-CoA synthetase: acs (ABE954_00355).
- Acetyl adenylate <=> Acetyl-CoA. Acetyl adenylate + CoA <=> AMP + Acetyl-CoA (R00236, EC 6.2.1.1). Catalysed by acetyl-CoA synthetase: acs.
- Acetyl-CoA => Malonyl-CoA. ATP + Acetyl-CoA + HCO3- <=> ADP + Orthophosphate + Malonyl-CoA (R00742, EC 6.4.1.2). Catalysed by acetyl-CoA carboxylase, biotin carboxylase subunit: accC (ABE954_18545); acetyl-CoA carboxylase carboxyl transferase subunit beta: accD (ABE954_08690); acetyl-CoA carboxylase biotin carboxyl carrier protein: accB (ABE954_18540).
- Acetyl-CoA => alpha-Isopropylmalate. alpha-Isopropylmalate + CoA <=> Acetyl-CoA + 3-Methyl-2-oxobutanoic acid + H2O (R01213, EC 2.3.3.13). Catalysed by 2-isopropylmalate synthase: leuA (ABE954_06870).
- Pyruvate <=> (R)-Lactate. (R)-Lactate + Quinone <=> Pyruvate + Hydroquinone (R11591, EC 1.1.5.12). Catalysed by D-lactate dehydrogenase (quinone): dld (ABE954_09260).
- (R)-Lactate <=> Pyruvate. (R)-Lactate + NAD+ <=> Pyruvate + NADH + H+ (R00704, EC 1.1.1.28). Catalysed by D-lactate dehydrogenase (quinone): dld.
- Oxaloacetate <=> Phosphoenolpyruvate. ATP + Oxaloacetate <=> ADP + Phosphoenolpyruvate + CO2 (R00341, EC 4.1.1.49). Catalysed by phosphoenolpyruvate carboxykinase (ATP): pckA (ABE954_00485).
- Phosphoenolpyruvate => Pyruvate. Nucleoside triphosphate + Pyruvate <=> NDP + Phosphoenolpyruvate (R02320, EC 2.7.1.40). Catalysed by pyruvate kinase: pyk, pykF.
- (S)-Malate <=> Fumarate. (S)-Malate <=> Fumarate + H2O (R01082, EC 4.2.1.2). Catalysed by fumarate hydratase, class II: fumC (ABE954_10990).
- Fumarate => Succinate. Quinone + Succinate <=> Hydroquinone + Fumarate (R02164, EC 1.3.5.1). Catalysed by succinate dehydrogenase flavoprotein subunit: frdA (ABE954_18880); succinate dehydrogenase subunit C: frdC (ABE954_18890); succinate dehydrogenase subunit D: frdD (ABE954_18895).
- Acetaldehyde <=> Acetyl-CoA. Acetaldehyde + CoA + NAD+ <=> Acetyl-CoA + NADH + H+ (R00228, EC 1.2.1.10). Catalysed by acetaldehyde dehydrogenase / alcohol dehydrogenase: adhE (ABE954_10670).
- Ethanol <=> Acetaldehyde. Ethanol + NAD+ <=> Acetaldehyde + NADH + H+ (R00754, EC 1.1.1.1). Catalysed by S-(hydroxymethyl)glutathione dehydrogenase / alcohol dehydrogenase: ABE954_07300; acetaldehyde dehydrogenase / alcohol dehydrogenase: adhE.
- (R)-Lactaldehyde <=> Methylglyoxal. (R)-Lactaldehyde + NAD+ <=> Methylglyoxal + NADH + H+ (R02527, EC 1.1.1.79). Catalysed by glyoxylate/hydroxypyruvate reductase: ghrA (ABE954_12065).
- (R)-S-Lactoylglutathione <=> Methylglyoxal. (R)-S-Lactoylglutathione <=> Glutathione + Methylglyoxal (R02530, EC 4.4.1.5). Catalysed by lactoylglutathione lyase: gloA (ABE954_12575).

[Modules complete in this genome]
- Phosphate acetyltransferase-acetate kinase pathway, acetyl-CoA => acetate (M00579)
- CAM (Crassulacean acid metabolism), dark (M00168)
- Pyruvate oxidation, pyruvate => acetyl-CoA (M00307)
